A KEGG organism pathway
Organism: Sulfuracidifex tepidarius (Prokaryotes > Archaea > Thermoproteota > Sulfuracidifex)
The steps and any description are KEGG's general ones. This genome's genes are matched to them by orthology.

[Genes]
* IC006_0208: Beta-galactosidase [K01190; EC 3.2.1.23]

This pathway is Other glycan degradation - Sulfuracidifex tepidarius.
KEGG pathway step00511
Class: Metabolism > Glycan biosynthesis and metabolism
